L-proline degradation into L-glutamate in Mycobacterium szulgai

Class: Amino-acid degradation. Proteins placed by automatic annotation (unreviewed entries).

Sub-pathway: L-glutamate from L-proline
Step 1 of 2: proline dehydrogenase (EC 1.5.5.2). Genes: AWC27_12255 (A0A1X2DP65)
  L-proline + a quinone = (S)-1-pyrroline-5-carboxylate + a quinol + H(+) [RHEA:23784]
Step 2 of 2: L-glutamate gamma-semialdehyde dehydrogenase (EC 1.2.1.88). Genes: AWC27_12250 (A0A1X2DP54)
  L-glutamate 5-semialdehyde + NAD(+) + H2O = L-glutamate + NADH + 2 H(+) [RHEA:30235]
